A KEGG organism pathway
Organism: Natranaerofaba carboxydovora (Prokaryotes > Bacteria > Clostridia > Natranaerofaba)
Projected from a reference pathway through KEGG orthologs, so not all of it need apply to this organism.

[Reaction sequence 1]
1. L-Aspartate => Iminoaspartate. L-Aspartate + Oxygen <=> Iminoaspartate + Hydrogen peroxide (R00481, EC 1.4.3.16). Catalysed by L-aspartate oxidase: frdA_2 (ACONDI_02534). Alternatively: L-Aspartate + NAD+ <=> Iminoaspartate + NADH + H+ (R07410, EC 1.4.1.21). Catalysed by aspartate dehydrogenase: nadX (ACONDI_00004). Alternatively: L-Aspartate + NADP+ <=> Iminoaspartate + NADPH + H+ (R07407, EC 1.4.1.21). Catalysed by aspartate dehydrogenase: nadX.
2. Iminoaspartate => Quinolinate. Quinolinate + 2 H2O + Orthophosphate <=> Iminoaspartate + Glycerone phosphate (R04292, EC 2.5.1.72). Catalysed by quinolinate synthase: nadA (ACONDI_02447).
3. Quinolinate => Nicotinate D-ribonucleotide. Nicotinate D-ribonucleotide + Diphosphate + CO2 <=> Quinolinate + 5-Phospho-alpha-D-ribose 1-diphosphate (R03348, EC 2.4.2.19). Catalysed by nicotinate-nucleotide pyrophosphorylase (carboxylating): nadC_1 (ACONDI_02383), nadC_2 (ACONDI_02448).
4. Nicotinate D-ribonucleotide <=> Deamino-NAD+. ATP + Nicotinate D-ribonucleotide <=> Diphosphate + Deamino-NAD+ (R03005, EC 2.7.7.18). Catalysed by nicotinate-nucleotide adenylyltransferase: nadD (ACONDI_00422).
5. Deamino-NAD+ => NAD+. ATP + Deamino-NAD+ + Ammonia <=> AMP + Diphosphate + NAD+ (R00189, EC 6.3.1.5). Catalysed by NAD+ synthase: nadE_2 (ACONDI_01598). Alternatively: ATP + Deamino-NAD+ + L-Glutamine + H2O <=> AMP + Diphosphate + NAD+ + L-Glutamate (R00257, EC 6.3.5.1). Catalysed by NAD+ synthase (glutamine-hydrolysing): nadE_1 (ACONDI_01385).

[Further reactions]
- Nicotinate D-ribonucleotide <=> Nicotinate. Nicotinate D-ribonucleotide + Diphosphate + ADP + Orthophosphate <=> Nicotinate + 5-Phospho-alpha-D-ribose 1-diphosphate + ATP + H2O + H+ (R01724, EC 6.3.4.21). Catalysed by nicotinate phosphoribosyltransferase: pncB2_1 (ACONDI_02755), pncB2_2 (ACONDI_02880).
- Nicotinate D-ribonucleotide => Nicotinate D-ribonucleoside. Nicotinate D-ribonucleotide + H2O <=> Nicotinate D-ribonucleoside + Orthophosphate (R03346, EC 3.1.3.5). Catalysed by 5'/3'-nucleotidase: surE (ACONDI_01134).
- Nicotinate D-ribonucleoside <=> Nicotinate. Nicotinate D-ribonucleoside + Orthophosphate <=> Nicotinate + alpha-D-Ribose 1-phosphate + H+ (R02295, EC 2.4.2.1). Catalysed by purine-nucleoside phosphorylase: punA (ACONDI_01494).
- Nicotinamide D-ribonucleotide <=> NAD+. ATP + Nicotinamide D-ribonucleotide <=> Diphosphate + NAD+ (R00137, EC 2.7.7.18). Catalysed by nicotinate-nucleotide adenylyltransferase: nadD.
- NAD+ => NADP+. ATP + NAD+ <=> ADP + NADP+ (R00104, EC 2.7.1.23). Catalysed by NAD+ kinase: nadK (ACONDI_01513).
- NAD+ => Nicotinamide. NAD+ + Histone N6-acetyl-L-lysine + H2O <=> Nicotinamide + Histone-L-lysine + O-Acetyl-ADP-ribose + H+ (R10633, EC 2.3.1.286). Catalysed by NAD-dependent protein deacetylase/lipoamidase: cobB_2 (ACONDI_02980).
- NAD+ => Nicotinamide. NAD+ + Protein N6-acetyl-L-lysine + H2O <=> Nicotinamide + Protein lysine + O-Acetyl-ADP-ribose + H+ (R10634, EC 2.3.1.286). Catalysed by NAD-dependent protein deacetylase/lipoamidase: cobB_2.
- NAD+ <=> NADP+. NADPH + NAD+ + H+ <=> NADP+ + NADH + H+ (R13176, EC 7.1.1.1). Catalysed by proton-translocating NAD(P)+ transhydrogenase subunit alpha: pntA_1 (ACONDI_01215), pntA_2 (ACONDI_01216); proton-translocating NAD(P)+ transhydrogenase subunit beta: pntB (ACONDI_01217).
- Nicotinamide D-ribonucleotide => Nicotinamide-beta-riboside. Nicotinamide D-ribonucleotide + H2O <=> Nicotinamide-beta-riboside + Orthophosphate (R02323, EC 3.1.3.5). Catalysed by 5'/3'-nucleotidase: surE.
- Nicotinamide-beta-riboside <=> Nicotinamide. Nicotinamide-beta-riboside + Orthophosphate <=> Nicotinamide + alpha-D-Ribose 1-phosphate (R02294, EC 2.4.2.1). Catalysed by purine-nucleoside phosphorylase: punA.

This pathway is Nicotinate and nicotinamide metabolism - Natranaerofaba carboxydovora.
KEGG pathway ncd00760
Class: Metabolism > Metabolism of cofactors and vitamins

[Modules complete in this genome]
- NAD biosynthesis, aspartate => quinolinate => NAD (M00115)
